Organism: Oropetium thomaeum
Source: MapMan bin assignment (PLAZA 5.0)

Genes assigned to this bin (1):
- Ot_Chr7_g13344

MapMan bin: Phytohormone action > gibberellin > modification and degradation > gibberellin-A12 hydration enzyme (GAS2)
Identifier: 11.6.3.3
Parent bin: Phytohormone action > gibberellin > modification and degradation
